A KEGG organism pathway
Organism: Falsirhodobacter algicola (Prokaryotes > Bacteria > Alphaproteobacteria > Falsirhodobacter)
Genes are placed on KEGG's reference pathway by orthology. The organism may not use every step.
Only part of this genome's gene assignments is listed here.

[Genes]
- ligD (GR316_03905): DNA ligase D [K01971; EC 6.5.1.1]
- GR316_03900: Ku protein [K10979]

The pathway described above: Non-homologous end-joining - Falsirhodobacter algicola
KEGG pathway fap03450
Class: Genetic Information Processing > Replication and repair
